Pathway: Glutamatergic synapse - Bos indicus (zebu cattle)
KEGG pathway biu04724
Organism: Bos indicus (zebu cattle) (Eukaryotes > Animals > Mammals > Artiodactyla)
Genes are placed on KEGG's reference pathway by orthology. The organism may not use every step.
Class: Organismal Systems > Nervous system

Glutamate is the major excitatory neurotransmitter in the mammalian central nervous system(CNS). Glutamate is packaged into synaptic vesicles in the presynaptic terminal. Once released into the synaptic cleft, glutamate acts on postsynaptic ionotropic glutamate receptors (iGluRs) to mediate fast excitatory synaptic transmission. Glutamate can also act on metabotropic glutamate receptors (mGluRs) and exert a variety of modulatory effects through their coupling to G proteins and the subsequent recruitment of second messenger systems. Presynaptically localized Group II and Group III mGluRs are thought to represent the classical inhibitory autoreceptor mechanism that suppresses excess glutamate release. After its action on these receptors, glutamate can be removed from the synaptic cleft by EAATs located either on the presynaptic terminal, neighboring glial cells, or the postsynaptic neuron. In glia, glutamate is converted to glutamine, which is then transported back to the presynaptic terminal and converted back to glutamate.

[Interactions and regulation (reference wiring, genes placed by orthology)]
GRM7/109575847 [GRM7] activates GNAI1 group (GNAI1, GNAI2, GNAI3, GNAO1, GNB1, GNB2, GNB3, GNB4, GNB5, GNG3, GNG4, GNG5, GNG7, GNG8, GNG11, GNG14, GNG12, GNG13, GNGT1, GNGT2, 109556958 [GNG11]).
GNAI1 group activates KCNJ3.
GNAI1 group inhibits ADCY1 group (ADCY1, ADCY2, ADCY3, ADCY4, ADCY5, ADCY6, ADCY7, ADCY8, ADCY9) and CACNA1A.
ADCY1 group activates 3',5'-Cyclic AMP.
3',5'-Cyclic AMP activates PRKACB/PRKACA.
KCNJ3 inhibits CACNA1A.
LZTS3 binds SHANK2.
SHANK2 binds HOMER3/HOMER2/HOMER1.
HOMER3/HOMER2/HOMER1 binds HOMER3/HOMER2/HOMER1.
HOMER3/HOMER2/HOMER1 binds GRM1.
GRM1 activates GRIN2A group (GRIN2A, GRIN2B, GRIN2C, GRIN2D, GRIN3A, GRIN3B), TRPC1, GNAQ and 109567291 [GNAS]/109567292 [GNAS].
GRM1 binds HOMER3/HOMER2/HOMER1.
GRIN2A group binds DLG4.
DLG4 binds DLGAP1.
DLGAP1 binds SHANK2.
109567291 [GNAS]/109567292 [GNAS] activates ADCY1 group.
ADCY1 group activates L-Glutamine.
L-Glutamine activates PRKACB/PRKACA.
GNAQ activates PLCB3 group (PLCB3, PLCB1, PLCB4, PLCB2).
PLCB3 group activates D-myo-Inositol 1,4,5-trisphosphate and Diacylglycerol.
Diacylglycerol activates PRKCA/PRKCB/PRKCG.
PRKCA/PRKCB/PRKCG activates PLA2G4A group (PLA2G4A, PLA2G4B, PLA2G4E, PLA2G4D, PLA2G4F), PLD2/PLD1 and MAPK3/MAPK1.
D-myo-Inositol 1,4,5-trisphosphate activates ITPR1/ITPR2/ITPR3.
HOMER3/HOMER2/HOMER1 binds ITPR1/ITPR2/ITPR3.
PPP3CC group (PPP3CC, PPP3CB, PPP3CA, PPP3R1, PPP3R2) activates GRM1.
L-Glutamate activates GRM3, GRM8, GRM2/GRM3, GRIK1 group (GRIK1, GRIK2, GRIK3, GRIK4, GRIK5), GRIA1 group (GRIA1, GRIA2, GRIA3, GRIA4), GRIN2A group, GRM1, GRM6 and GRM7/GRM8/109575847 [GRM7].
GRM2/GRM3 activates GNAI1 group and GRK3/GRK2.
GRM8 activates GNAI1 group.
GRM2/GRM3 activates GNAI2 group (GNAI1, GNAI2, GNAI3, GNAO1).
GNAI2 group inhibits ADCY1 group.
GRM7/GRM8/109575847 [GRM7] activates GNAI2 group.
GRM6 activates GNAI2 group.
Calcium cation activates PRKCA/PRKCB/PRKCG.

[Genes]
SLC38A1 (109559189): LOW QUALITY PROTEIN: sodium-coupled neutral amino acid transporter 1 [K14990]
SLC38A2 (109559188): sodium-coupled neutral amino acid transporter 2 isoform X1 [K14207]
GLS2 (109559352): glutaminase liver isoform, mitochondrial isoform X1 [K01425; EC 3.5.1.2]
GLS (109568723): glutaminase kidney isoform, mitochondrial isoform X1 [K01425; EC 3.5.1.2]
SLC17A7 (109572101): vesicular glutamate transporter 1 [K12302]
SLC17A6 (109554210): vesicular glutamate transporter 2 [K12302]
SLC17A8 (109559427): vesicular glutamate transporter 3 [K12302]
GRIK1 (109556329): glutamate receptor ionotropic, kainate 1 [K05201]
GRIK2 (109563879): glutamate receptor ionotropic, kainate 2 [K05202]
GRIK3 (109556494): glutamate receptor ionotropic, kainate 3 [K05203]
GRIK4 (109568809): glutamate receptor ionotropic, kainate 4 [K05204]
GRIK5 (109572995): glutamate receptor ionotropic, kainate 5 isoform X1 [K05205]
GRIA1 (109562229): LOW QUALITY PROTEIN: glutamate receptor 1 [K05197]
GRIA2 (109571560): glutamate receptor 2 isoform X1 [K05198]
GRIA3 (109555352): glutamate receptor 3 isoform X1 [K05199]
GRIA4 (109568760): glutamate receptor 4 [K05200]
GRIN2A (109578088): glutamate receptor ionotropic, NMDA 2A [K05209]
GRIN2B (109559635): glutamate receptor ionotropic, NMDA 2B [K05210]
GRIN2C (109573357): glutamate receptor ionotropic, NMDA 2C [K05211]
GRIN2D (109571774): glutamate receptor ionotropic, NMDA 2D [K05212]
GRIN3A (109563305): LOW QUALITY PROTEIN: glutamate receptor ionotropic, NMDA 3A [K05213]
GRIN3B (109561061): glutamate receptor ionotropic, NMDA 3B [K05214]
PPP3CC (109563107): serine/threonine-protein phosphatase 2B catalytic subunit gamma isoform isoform X1 [K04348; EC 3.1.3.16]
PPP3CB (109553732): serine/threonine-protein phosphatase 2B catalytic subunit beta isoform isoform X1 [K04348; EC 3.1.3.16]
PPP3CA (109560300): serine/threonine-protein phosphatase 2B catalytic subunit alpha isoform isoform X1 [K04348; EC 3.1.3.16]
PPP3R1 (109566227): calcineurin subunit B type 1 [K06268]
PPP3R2 (109563306): calcineurin subunit B type 2 [K06268]
DLG4 (109573932): disks large homolog 4 isoform X1 [K11828]
DLGAP1 (109577661): disks large-associated protein 1 [K15008]
SHANK2 (109554568): SH3 and multiple ankyrin repeat domains protein 2 isoform X1 [K15009]
LZTS3 (109567200): leucine zipper putative tumor suppressor 3 isoform X1 [K26472]
TRPC1 (109563182): short transient receptor potential channel 1 [K04964]
GRM1 (109563668): metabotropic glutamate receptor 1 isoform X1 [K04603]
HOMER3 (109561389): LOW QUALITY PROTEIN: homer protein homolog 3 [K15010]
HOMER2 (109575451): homer protein homolog 2 [K15010]
HOMER1 (109564666): homer protein homolog 1 isoform X1 [K15010]
GNAQ (109562978): guanine nucleotide-binding protein G(q) subunit alpha [K04634]
PLCB3 (109554384): 1-phosphatidylinositol 4,5-bisphosphate phosphodiesterase beta-3 [K05858; EC 3.1.4.11]
PLCB1 (109567852): 1-phosphatidylinositol 4,5-bisphosphate phosphodiesterase beta-1 isoform X1 [K05858; EC 3.1.4.11]
PLCB4 (109567854): 1-phosphatidylinositol 4,5-bisphosphate phosphodiesterase beta-4 isoform X1 [K05858; EC 3.1.4.11]
PLCB2 (109564927): LOW QUALITY PROTEIN: 1-phosphatidylinositol 4,5-bisphosphate phosphodiesterase beta-2 [K05858; EC 3.1.4.11]
PRKCA (109573366): protein kinase C alpha type [K02677; EC 2.7.11.13]
PRKCB (109578560): protein kinase C beta type isoform X1 [K19662; EC 2.7.11.13]
PRKCG (109572998): protein kinase C gamma type [K19663; EC 2.7.11.13]
ITPR1 (109576135): LOW QUALITY PROTEIN: inositol 1,4,5-trisphosphate receptor type 1 [K04958]
ITPR2 (109558547): inositol 1,4,5-trisphosphate receptor type 2 [K04959]
ITPR3 (109576552): inositol 1,4,5-trisphosphate receptor type 3 [K04960]
PLA2G4A (109570696): cytosolic phospholipase A2 [K16342; EC 3.1.1.4]
PLA2G4B (109564977): cytosolic phospholipase A2 beta [K16342; EC 3.1.1.4]
PLA2G4E (109564980): cytosolic phospholipase A2 epsilon [K16342; EC 3.1.1.4]
PLA2G4D (109564981): cytosolic phospholipase A2 delta [K16342; EC 3.1.1.4]
PLA2G4F (109564982): cytosolic phospholipase A2 zeta [K16342; EC 3.1.1.4]
PLD2 (109574235): phospholipase D2 [K01115; EC 3.1.4.4]
PLD1 (109558091): phospholipase D1 isoform X1 [K01115; EC 3.1.4.4]
MAPK3 (109578667): mitogen-activated protein kinase 3 [K04371; EC 2.7.11.24]
MAPK1 (109570973): mitogen-activated protein kinase 1 [K04371; EC 2.7.11.24]
109567291: guanine nucleotide-binding protein G(s) subunit alpha isoforms XLas-like [K04632]
109567292: neuroendocrine secretory protein 55 [K04632]
ADCY1 (109557525): adenylate cyclase type 1 [K08041; EC 4.6.1.1]
ADCY2 (109574822): adenylate cyclase type 2 [K08042; EC 4.6.1.1]
ADCY3 (109566330): adenylate cyclase type 3 [K08043; EC 4.6.1.1]
ADCY4 (109564199): adenylate cyclase type 4 [K08044; EC 4.6.1.1]
ADCY5 (109555842): adenylate cyclase type 5 [K08045; EC 4.6.1.1]
ADCY6 (109559159): adenylate cyclase type 6 isoform X1 [K08046; EC 4.6.1.1]
ADCY7 (109572478): adenylate cyclase type 7 isoform X1 [K08047; EC 4.6.1.1]
ADCY8 (109568647): adenylate cyclase type 8 isoform X1 [K08048; EC 4.6.1.1]
ADCY9 (109578364): adenylate cyclase type 9 isoform X1 [K08049; EC 4.6.1.1]
PRKACB (109556827): LOW QUALITY PROTEIN: cAMP-dependent protein kinase catalytic subunit beta [K04345; EC 2.7.11.11]
PRKACA (109561498): cAMP-dependent protein kinase catalytic subunit alpha [K04345; EC 2.7.11.11]
GRM2 (109575969): metabotropic glutamate receptor 2 isoform X1 [K04605]
GRM3 (109557324): metabotropic glutamate receptor 3 [K04606]
GRM6 (109560801): metabotropic glutamate receptor 6 [K04608]
GRM7 (109575846): metabotropic glutamate receptor 7 [K04609]
109575847: uncharacterized protein LOC109575847 [K04609]
GRM8 (109557591): metabotropic glutamate receptor 8 [K04610]
GNAI1 (109557337): guanine nucleotide-binding protein G(i) subunit alpha-1 [K04630]
GNAI2 (109576257): guanine nucleotide-binding protein G(i) subunit alpha-2 [K04630]
GNAI3 (109555970): guanine nucleotide-binding protein G(k) subunit alpha [K04630]
GNAO1 (109572786): guanine nucleotide-binding protein G(o) subunit alpha isoform X1 [K04534]
GNB1 (109570386): guanine nucleotide-binding protein G(I)/G(S)/G(T) subunit beta-1 [K04536]
GNB2 (109578415): guanine nucleotide-binding protein G(I)/G(S)/G(T) subunit beta-2 [K04537]
GNB3 (109558919): guanine nucleotide-binding protein G(I)/G(S)/G(T) subunit beta-3 isoform X1 [K07825]
GNB4 (109557856): guanine nucleotide-binding protein subunit beta-4 [K04538]
GNB5 (109565125): guanine nucleotide-binding protein subunit beta-5 [K04539]
GNG3 (109554309): guanine nucleotide-binding protein G(I)/G(S)/G(O) subunit gamma-3 [K04540]
GNG4 (109553666): guanine nucleotide-binding protein G(I)/G(S)/G(O) subunit gamma-4 [K04541]
GNG5 (109556134): guanine nucleotide-binding protein G(I)/G(S)/G(O) subunit gamma-5 [K04542]
GNG7 (109561787): guanine nucleotide-binding protein G(I)/G(S)/G(O) subunit gamma-7 [K04543]
GNG8 (109573005): guanine nucleotide-binding protein G(I)/G(S)/G(O) subunit gamma-8 [K04544]
GNG11 (109558211): guanine nucleotide-binding protein G(I)/G(S)/G(O) subunit gamma-11 [K04546]
109556958: guanine nucleotide-binding protein G(I)/G(S)/G(O) subunit gamma-11 [K04546]
GNG14 (109561546): LOW QUALITY PROTEIN: uncharacterized LOC105372280 homolog [K04347]
GNG12 (109556175): guanine nucleotide-binding protein G(I)/G(S)/G(O) subunit gamma-12 [K04347]
GNG13 (109578787): guanine nucleotide-binding protein G(I)/G(S)/G(O) subunit gamma-13 [K04547]
GNGT1 (109558062): guanine nucleotide-binding protein G(T) subunit gamma-T1 [K04548]
GNGT2 (109574071): guanine nucleotide-binding protein G(I)/G(S)/G(O) subunit gamma-T2 [K04549]
GRK3 (109571286): beta-adrenergic receptor kinase 2 isoform X1 [K00910; EC 2.7.11.15]
GRK2 (109554452): beta-adrenergic receptor kinase 1 [K00910; EC 2.7.11.15]
KCNJ3 (109567564): G protein-activated inward rectifier potassium channel 1 [K04997]
CACNA1A (109560900): LOW QUALITY PROTEIN: voltage-dependent P/Q-type calcium channel subunit alpha-1A [K04344]
SLC1A2 (109569793): excitatory amino acid transporter 2 isoform X1 [K05613]
SLC1A7 (109556282): excitatory amino acid transporter 5 [K05618]
SLC1A1 (109562910): excitatory amino acid transporter 3 [K05612]
CACNA1C (109558615): LOW QUALITY PROTEIN: voltage-dependent L-type calcium channel subunit alpha-1C [K04850]
CACNA1D (109576190): voltage-dependent L-type calcium channel subunit alpha-1D isoform X1 [K04851]
SLC1A3 (109574927): excitatory amino acid transporter 1 isoform X1 [K05614]
GLUL (109570357): glutamine synthetase [K01915; EC 6.3.1.2]
SLC38A3 (109576399): sodium-coupled neutral amino acid transporter 3 isoform X1 [K13576]

[Compounds on the reference map, across all species]
L-Glutamate; L-Glutamine; Calcium cation; Diacylglycerol; Potassium cation; 3',5'-Cyclic AMP; D-myo-Inositol 1,4,5-trisphosphate; Sodium cation

[Related pathways]
Citrate cycle (TCA cycle); Calcium signaling pathway; Long-term potentiation; Synaptic vesicle cycle; Long-term depression
